L-ascorbate biosynthesis in Streptomyces agglomeratus

Class: Cofactor biosynthesis. Proteins placed by automatic annotation (unreviewed entries).

Other members. Genes: AS594_09120 (A0A1E5P508)
